Urate degradation in Gluconacetobacter tumulisoli

Class: Purine metabolism. Proteins placed by automatic annotation (unreviewed entries).

Sub-pathway: (S)-allantoin from urate
Step 3 of 3: 2-oxo-4-hydroxy-4-carboxy-5-ureidoimidazoline decarboxylase (EC 4.1.1.97). Genes: uraD (HLH28_09230, A0A7W4K7E5)
  5-hydroxy-2-oxo-4-ureido-2,5-dihydro-1H-imidazole-5-carboxylate + H(+) = (S)-allantoin + CO2 [RHEA:26301]
